EMBL GEMs Pelodictyon phaeoclathratiforme BU 1: Lysine metabolism
Organism: Pelodictyon phaeoclathratiforme BU 1
16 reactions and 5 genes.
The model file names no subsystems; reactions are grouped by the subsystem or pathway that their identifiers have in BiGG, VMH, KEGG or MetaCyc, so a group may be only a fragment of its pathway.

1. Lysine oxygenase, EC 1.13.12.2
   L-Lysine + O2 → CO2 + H+ + H2O + 5-Aminopentanamide  (cytosol)

2. APENTAMAH, EC 3.5.1.30
   H2O + 5-Aminopentanamide → 5-Aminopentanoate + Ammonia  (cytosol)

3. 5-aminopentanoate:2-oxoglutarate aminotransferase, EC 2.6.1.48
   2-Oxoglutarate + 5-Aminopentanoate ⇌ L-Glutamate + 5-Oxopentanoate  (cytosol)

4. 2 aminoadipate transaminase, EC 2.6.1.39
   L-Glutamate + 2 Oxoadipate ⇌ 2-Oxoglutarate + L 2 Aminoadipate  (cytosol)

5. Glutarate-semialdehyde:NAD+ oxidoreductase, EC 1.2.1.20
   H2O + Nicotinamide adenine dinucleotide + 5-Oxopentanoate → 2 H+ + Nicotinamide adenine dinucleotide - reduced + Glutarate  (cytosol)
   Genes: WP_012507198.1 or WP_012509062.1

6. Glutaryl-CoA synthetase, EC 6.2.1.6
   ATP + Coenzyme A + Glutarate → ADP + Phosphate + Glutaryl-CoA  (cytosol)
   Genes: WP_012507256.1

7. Glutaryl-CoA dehydrogenase (citosol), EC 1.3.99.7
   Flavin adenine dinucleotide oxidized + H+ + Glutaryl-CoA → Crotonoyl-CoA + CO2 + Flavin adenine dinucleotide reduced  (cytosol)

8. Lysine racemase, EC 5.1.1.9
   L-Lysine ⇌ D-Lysine  (cytosol)

9. D Lysinepyruvate aminotransferase
   Pyruvate + D-Lysine ⇌ D-Alanine + 6-Amino-2-oxohexanoate  (cytosol)

10. PPD2CSPp spontaneous cyclization reaction
   6-Amino-2-oxohexanoate ⇌ H2O + Delta1-Piperideine-2-carboxylate  (cytosol)

11. L PipecolateNADP 2 oxidoreductase, EC 1.5.1.21
   H+ + Nicotinamide adenine dinucleotide phosphate - reduced + Delta1-Piperideine-2-carboxylate → Nicotinamide adenine dinucleotide phosphate + L-Pipecolate  (cytosol)

12. L Pipecolateoxygen 1 6 oxidoreductase, EC 1.5.3.7
   O2 + L-Pipecolate → H+ + Hydrogen peroxide + 2,3,4,5-Tetrahydropyridine-2-carboxylate  (cytosol)

13. AAPSAS, EC 1.2.1.31, 1.4.1.18
   H+ + H2O + 2,3,4,5-Tetrahydropyridine-2-carboxylate ⇌ L 2 Aminoadipate 6 semialdehyde  (cytosol)

14. L-aminoadipate-semialdehyde dehydrogenase (NADH), EC 1.2.1.31
   H2O + Nicotinamide adenine dinucleotide + L 2 Aminoadipate 6 semialdehyde → 2 H+ + Nicotinamide adenine dinucleotide - reduced + L 2 Aminoadipate  (cytosol)

15. 2 Oxoadipatelipoamde 2 oxidoreductase decarboxylating and acceptor succinylating, EC 1.2.4.2
   H+ + 2 Oxoadipate + Lipoamide → CO2 + S-Glutaryldihydrolipoamide  (cytosol)
   Genes: WP_012508703.1

16. Glutaryl CoAdihydrolipoamide S succinyltransferase, EC 2.3.1.61
   Coenzyme A + S-Glutaryldihydrolipoamide → Dihydrolipoamide + Glutaryl-CoA  (cytosol)
   Genes: WP_012508702.1